Organism: Arabidopsis thaliana
Source: MapMan bin assignment (MapMan store resource 532)

Genes assigned to this bin (1):
- ECR1 (E1 C-terminal related 1)

MapMan bin: Protein homeostasis > ubiquitin-proteasome system > ubiquitin-fold protein conjugation > RUB/NEDD8 conjugation (neddylation) > RUB activating E1 heterodimer > large component ECR1
Identifier: 19.2.2.3.2.1
Parent bin: Protein homeostasis > ubiquitin-proteasome system > ubiquitin-fold protein conjugation > RUB/NEDD8 conjugation (neddylation) > RUB activating E1 heterodimer
